# Carotenoid biosynthesis - Methylomagnum ishizawai
KEGG pathway misz00906
Organism: Methylomagnum ishizawai (Prokaryotes > Bacteria > other Gammaproteobacteria > Methylomagnum)
Derived from the reference map by orthology, which does not show that the pathway is active here.
Class: Metabolism > Metabolism of terpenoids and polyketides

Reactions:
  trans,trans-Farnesyl diphosphate => Presqualene diphosphate. 2 trans,trans-Farnesyl diphosphate <=> Diphosphate + Presqualene diphosphate (R00702, EC 2.5.1.96). Catalysed by 4,4'-diapophytoene synthase: MishRS11D_16140.
  Presqualene diphosphate => 4,4'-Diapophytoene. Presqualene diphosphate <=> 4,4'-Diapophytoene + Diphosphate (R09793, EC 2.5.1.96). Catalysed by 4,4'-diapophytoene synthase: MishRS11D_16140.
